Organism: Adineta steineri. Proteins placed by automatic annotation (unreviewed entries).

Sub-pathway: DL-2,6-diaminopimelate from LL-2,6-diaminopimelate
Step 1 of 1: diaminopimelate epimerase (EC 5.1.1.7). Genes: QVE165_LOCUS33065 (A0A815G5C7), QVE165_LOCUS33283 (A0A815GFP0)
  (2S,6S)-2,6-diaminopimelate = meso-2,6-diaminopimelate [RHEA:15393]

Pathway: L-lysine biosynthesis via DAP pathway (amino-acid biosynthesis) in Adineta steineri.
